Cellular respiration > oxidative phosphorylation > NADH dehydrogenase complex > non-core modules > beta subcomplex > component NDUFB4
Lotus japonicus, MapMan bin assignment (PLAZA 5.0)

Identifier: 2.4.1.4.2.4
Parent bin: Cellular respiration > oxidative phosphorylation > NADH dehydrogenase complex > non-core modules > beta subcomplex

Genes assigned to this bin (1):
- Lj2g0002952
